Organism: Aquilegia oxysepala
Source: MapMan bin assignment (PLAZA 5.0)

Genes assigned to this bin (2):
- Aqoxy2G02494
- Aqoxy2G02493

MapMan bin: Lipid metabolism > glycerolipid biosynthesis > triacylglycerol > acyl-CoA:diacylglycerol acyltransferase activities > cytosolic acyl-CoA:diacylglycerol acyltransferase (DGAT3)
Identifier: 5.2.3.1.3
Parent bin: Lipid metabolism > glycerolipid biosynthesis > triacylglycerol > acyl-CoA:diacylglycerol acyltransferase activities
